Heme synthesis in Klebsiella oxytoca CAV1099
Subsystem of AGORA2 Klebsiella oxytoca CAV1099, a genome-scale metabolic model of Klebsiella oxytoca CAV1099, version 2.01. It holds 9 reactions and 8 genes.
Reactions are grouped by the subsystem they have in other AGORA2 strains.

1. Ferrochelatase, Cytosol (FCLTc)
   Fe2+ + Protoporphyrin -> 2 proton + Protoheme  (cytoplasm)
   Genes: Klebsiella_oxytoca_CAV1099__.RAST.CDS.2128

2. Heme O synthase (HEMEOS), EC 2.5.1.-
   Farnesyl diphosphate + Water + Protoheme -> Heme O + Diphosphate  (cytoplasm)
   Genes: Klebsiella_oxytoca_CAV1099__.RAST.CDS.2204

3. glutamate-1-semialdehyde aminotransferase (G1SAT), EC 5.4.3.8
   L-Glutamate 1-semialdehyde <-> 5-Amino-4-oxopentanoate  (cytoplasm)
   Genes: Klebsiella_oxytoca_CAV1099__.RAST.CDS.2496

4. Porphobilinogen Synthase (PPBNGS), EC 4.2.1.24
   2 5-Amino-4-oxopentanoate -> 2 Water + proton + Porphobilinogen  (cytoplasm)
   Genes: Klebsiella_oxytoca_CAV1099__.RAST.CDS.2306

5. Hydroxymethylbilane Synthase (HMBS), EC 2.5.1.61, 4.3.1.8
   Water + 4 Porphobilinogen -> Hydroxymethylbilane + 4 Ammonium  (cytoplasm)
   Genes: Klebsiella_oxytoca_CAV1099__.RAST.CDS.3279

6. Uroporphyrinogen-Iii Synthase (UPP3S), EC 4.2.1.75
   Hydroxymethylbilane -> Water + Uroporphyrinogen III  (cytoplasm)
   Genes: Klebsiella_oxytoca_CAV1099__.RAST.CDS.3280

7. Uroporphyrinogen Decarboxylase (Uroporphyrinogen Iii) (UPPDC1), EC 4.1.1.37
   4 proton + Uroporphyrinogen III -> 4 Carbon dioxide + Coproporphyrinogen III  (cytoplasm)
   Genes: Klebsiella_oxytoca_CAV1099__.RAST.CDS.3207

8. Coproporphyrinogen Oxidase (O2 Required) (CPPPGO), EC 1.3.3.3
   Coproporphyrinogen III + 2 proton + O2 -> 2 Carbon dioxide + 2 Water + Protoporphyrinogen IX  (cytoplasm)
   Genes: Klebsiella_oxytoca_CAV1099__.RAST.CDS.5182

9. uroporphyrinogen decarboxylase (uroporphyrinogen I) (UPPDC2b), EC 4.1.1.37
   UroporphyrinogenI + 4 proton -> 4 Carbon dioxide + Coproporphyrinogen I  (cytoplasm)
   Genes: Klebsiella_oxytoca_CAV1099__.RAST.CDS.3207

Genes: Klebsiella_oxytoca_CAV1099__.RAST.CDS.5182, Klebsiella_oxytoca_CAV1099__.RAST.CDS.2128, Klebsiella_oxytoca_CAV1099__.RAST.CDS.2496, Klebsiella_oxytoca_CAV1099__.RAST.CDS.2204, Klebsiella_oxytoca_CAV1099__.RAST.CDS.3279, Klebsiella_oxytoca_CAV1099__.RAST.CDS.2306, Klebsiella_oxytoca_CAV1099__.RAST.CDS.3280, Klebsiella_oxytoca_CAV1099__.RAST.CDS.3207